CTP biosynthesis via salvage pathway in Metabacillus mangrovi

Class: Pyrimidine metabolism. Proteins placed by automatic annotation (unreviewed entries).

Sub-pathway: CTP from cytidine
Step 1 of 3: uridine/cytidine kinase (EC 2.7.1.48). Genes: udk (GKZ89_03795, A0A7X2S2L3)
  uridine + ATP = UMP + ADP + H(+) [RHEA:16825]
  cytidine + ATP = CMP + ADP + H(+) [RHEA:24674]
